Mycobactin biosynthesis in Streptomyces lavendulae subsp. lavendulae

Class: Siderophore biosynthesis. Proteins placed by automatic annotation (unreviewed entries).

Other members. Genes: mbtK (SLAV_10905, A0A2K8PBD4), iucB1 (SLAV_12275, A0A2K8PC42), iucB2 (SLAV_23915, A0A2K8PIL9), aacA4 (SLAV_38065, A0A2K8PRJ8)
